One subsystem of modelHpoBIGG (hanpo-GEM), a genome-scale metabolic model of Ogataea polymorpha: 30 reactions and 19 genes.

1. 2-deoxy-D-arabino-heptulosonate 7-phosphate synthetase, EC 2.5.1.54
   D-erythrose 4-phosphate + H2O + phosphoenolpyruvate => 7-phospho-2-dehydro-3-deoxy-D-arabino-heptonic acid + phosphate  (mitochondrion)
   Genes: Hanpo2_50451 or Hanpo2_82913
   Note: Included by getModelFromHomology

2. 3-deoxy-D-arabino-heptulosonate 7-phosphate synthetase, EC 2.5.1.54
   D-erythrose 4-phosphate + H2O + phosphoenolpyruvate => 7-phospho-2-dehydro-3-deoxy-D-arabino-heptonic acid + phosphate  (cytoplasm)
   Genes: Hanpo2_50451 or Hanpo2_82913
   Evidence: PMID 2880280
   Note: Included by getModelFromHomology

3. 3-dehydroquinate synthase, EC 1.1.1.25, 2.5.1.19, 2.7.1.71, 4.2.1.10, 4.2.3.4
   7-phospho-2-dehydro-3-deoxy-D-arabino-heptonic acid => 3-dehydroquinate + phosphate  (cytoplasm)
   Genes: Hanpo2_15984
   Evidence: PMID 6355828
   Note: Included by getModelFromHomology

4. 3-dehydroquinate dehydratase, EC 1.1.1.25, 2.5.1.19, 2.7.1.71, 4.2.1.10, 4.2.3.4
   3-dehydroquinate => 3-dehydroshikimate + H2O  (cytoplasm)
   Genes: Hanpo2_15984
   Note: Included by getModelFromHomology

5. shikimate dehydrogenase, EC 1.1.1.25, 2.5.1.19, 2.7.1.71, 4.2.1.10, 4.2.3.4
   3-dehydroshikimate + H+ + NADPH => NADP(+) + shikimate  (cytoplasm)
   Genes: Hanpo2_15984
   Evidence: PMID 6355828
   Note: Included by getModelFromHomology

6. prephenate dehydrogenase (NADP), EC 1.3.1.13
   NADP(+) + prephenate => 3-(4-hydroxyphenyl)pyruvate + CO2 + NADPH  (cytoplasm)
   Genes: Hanpo2_82973
   Evidence: PMID 2697638
   Note: Included by getModelFromHomology

7. tyrosine transaminase, EC 2.6.1.39, 2.6.1.57
   3-(4-hydroxyphenyl)pyruvate + L-glutamate <=> 2-oxoglutarate + L-tyrosine  (cytoplasm)
   Genes: Hanpo2_17449 or Hanpo2_98096
   Evidence: PMID 9491082, 9491083
   Note: Included by getModelFromHomology

8. 2-aminoadipate transaminase, EC 2.6.1.39, 2.6.1.57, 2.6.1.7
   2-oxoadipic acid + L-glutamate <=> 2-oxoglutarate + L-2-aminoadipate  (cytoplasm)
   Genes: Hanpo2_100208 or Hanpo2_15646 or Hanpo2_17449 or Hanpo2_81781 or Hanpo2_98096
   Evidence: PMID 10714900, 19342587
   Note: Included by getModelFromHomology

9. aspartate transaminase, EC 2.6.1.1
   2-oxoglutarate + L-aspartate <=> L-glutamate + oxaloacetate  (cytoplasm)
   Genes: Hanpo2_15884 or Hanpo2_96725
   Evidence: PMID 1859361
   Note: Included by getModelFromHomology

10. histidinol-phosphate transaminase, EC 2.6.1.9
   3-(imidazol-4-yl)-2-oxopropyl dihydrogen phosphate + L-glutamate => 2-oxoglutarate + L-histidinol phosphate  (cytoplasm)
   Genes: Hanpo2_102119
   Note: Included by getModelFromHomology

11. L-erythro-4-hydroxyglutamate:2-oxoglutarate aminotransferase, EC 2.6.1.1
   2-oxoglutarate + erythro-4-hydroxy-L-glutamic acid => 4-hydroxy-2-oxoglutarate + L-glutamate  (cytoplasm)
   Genes: Hanpo2_15884 or Hanpo2_96725
   Note: Included by getModelFromHomology

12. phenylalanine transaminase, EC 2.6.1.39, 2.6.1.57
   2-oxoglutarate + L-phenylalanine <=> keto-phenylpyruvate + L-glutamate  (cytoplasm)
   Genes: Hanpo2_17449 or Hanpo2_98096
   Evidence: PMID 9491082, 9491083
   Note: Included by getModelFromHomology

13. phenylalanine transaminase, EC 2.6.1.57, 2.6.1.7
   L-phenylalanine + pyruvate <=> keto-phenylpyruvate + L-alanine  (cytoplasm)
   Genes: Hanpo2_17449 or Hanpo2_98096
   Evidence: PMID 9491082, 9491083
   Note: Included by getModelFromHomology

14. tryptophan transaminase, EC 2.6.1.57, 2.6.1.7
   keto-phenylpyruvate + L-tryptophan => indole-3-pyruvate + L-phenylalanine  (cytoplasm)
   Genes: Hanpo2_17449 or Hanpo2_98096
   Evidence: PMID 9491082, 9491083
   Note: Included by getModelFromHomology

15. tyrosine transaminase, EC 2.6.1.57, 2.6.1.7
   3-(4-hydroxyphenyl)pyruvate + L-alanine <=> L-tyrosine + pyruvate  (cytoplasm)
   Genes: Hanpo2_17449 or Hanpo2_98096
   Evidence: PMID 9491082, 9491083
   Note: Included by getModelFromHomology

16. tryptophan transaminase, EC 2.6.1.39, 2.6.1.57
   2-oxoglutarate + L-tryptophan => indole-3-pyruvate + L-glutamate  (cytoplasm)
   Genes: Hanpo2_17449 or Hanpo2_98096
   Evidence: PMID 9491082, 9491083
   Note: Included by getModelFromHomology

17. shikimate kinase, EC 1.1.1.25, 2.5.1.19, 2.7.1.71, 4.2.1.10, 4.2.3.4
   ATP + shikimate => 3-phosphoshikimic acid + ADP + H+  (cytoplasm)
   Genes: Hanpo2_15984
   Evidence: PMID 6355828
   Note: Included by getModelFromHomology

18. 3-phosphoshikimate 1-carboxyvinyltransferase, EC 1.1.1.25, 2.5.1.19, 2.7.1.71, 4.2.1.10, 4.2.3.4
   3-phosphoshikimic acid + phosphoenolpyruvate => 5-O-(1-carboxyvinyl)-3-phosphoshikimic acid + phosphate  (cytoplasm)
   Genes: Hanpo2_15984
   Evidence: PMID 6355828
   Note: Included by getModelFromHomology

19. chorismate synthase, EC 4.2.3.5
   5-O-(1-carboxyvinyl)-3-phosphoshikimic acid => chorismate + phosphate  (cytoplasm)
   Genes: Hanpo2_48315
   Evidence: PMID 8971708
   Note: Included by getModelFromHomology

20. anthranilate synthase, EC 4.1.3.27
   chorismate + L-glutamine => anthranilate + H+ + L-glutamate + pyruvate  (cytoplasm)
   Genes: (Hanpo2_17033 and Hanpo2_16316) or (Hanpo2_17033 and Hanpo2_16316) or Hanpo2_81232
   Evidence: PMID 8001582
   Note: Included by getModelFromHomology

21. anthranilate phosphoribosyltransferase, EC 2.4.2.18
   anthranilate + PRPP => diphosphate + N-(5-phospho-beta-D-ribosyl)anthranilate  (cytoplasm)
   Genes: Hanpo2_77840
   Note: Included by getModelFromHomology

22. phosphoribosylanthranilate isomerase, EC 5.3.1.24
   N-(5-phospho-beta-D-ribosyl)anthranilate => 1-(2-carboxyphenylamino)-1-deoxy-D-ribulose 5-phosphate  (cytoplasm)
   Genes: Hanpo2_16316 or Hanpo2_81232
   Evidence: PMID 348687
   Note: Included by getModelFromHomology

23. indole-3-glycerol-phosphate synthase, EC 4.1.1.48, 4.1.3.27
   1-(2-carboxyphenylamino)-1-deoxy-D-ribulose 5-phosphate + H+ => 1-C-(indol-3-yl)glycerol 3-phosphate + CO2 + H2O  (cytoplasm)
   Genes: Hanpo2_16316 or Hanpo2_81232
   Evidence: PMID 6323449
   Note: Included by getModelFromHomology

24. tryptophan synthase (indoleglycerol phosphate), EC 4.2.1.20
   1-C-(indol-3-yl)glycerol 3-phosphate + L-serine => glyceraldehyde 3-phosphate + H2O + L-tryptophan  (cytoplasm)
   Genes: Hanpo2_17363
   Evidence: PMID 6342605
   Note: Included by getModelFromHomology

25. chorismate mutase, EC 5.4.99.5
   chorismate => prephenate  (cytoplasm)
   Genes: Hanpo2_16504
   Evidence: PMID 3027508
   Note: Included by getModelFromHomology

26. aspartate transaminase, EC 2.6.1.1
   L-glutamate + oxaloacetate => 2-oxoglutarate + L-aspartate  (mitochondrion)
   Genes: Hanpo2_15884 or Hanpo2_96725
   Evidence: PMID 1482685
   Note: Included by getModelFromHomology

27. L-erythro-4-hydroxyglutamate:2-oxoglutarate aminotransferase, EC 2.6.1.1
   2-oxoglutarate + erythro-4-hydroxy-L-glutamic acid => 4-hydroxy-2-oxoglutarate + L-glutamate  (mitochondrion)
   Genes: Hanpo2_15884 or Hanpo2_96725
   Note: Included by getModelFromHomology

28. aspartate transaminase, EC 2.6.1.1
   2-oxoglutarate + L-aspartate <=> L-glutamate + oxaloacetate  (peroxisome)
   Genes: Hanpo2_15884 or Hanpo2_96725
   Evidence: PMID 9288922
   Note: Included by getModelFromHomology

29. tyrosine transaminase, EC 2.6.1.1
   3-(4-hydroxyphenyl)pyruvate + L-glutamate => 2-oxoglutarate + L-tyrosine  (peroxisome)
   Genes: Hanpo2_15884 or Hanpo2_96725
   Note: Included by getModelFromHomology

30. L-erythro-4-hydroxyglutamate:2-oxoglutarate aminotransferase, EC 2.6.1.1
   2-oxoglutarate + erythro-4-hydroxy-L-glutamic acid => 4-hydroxy-2-oxoglutarate + L-glutamate  (peroxisome)
   Genes: Hanpo2_15884 or Hanpo2_96725
   Note: Included by getModelFromHomology

Subsystem: Phenylalanine, tyrosine and tryptophan biosynthesis